p53-Independent G1/S DNA Damage Checkpoint

Organism: Canis familiaris
Source: Reactome R-CFA-69613

Inferred computationally, by protein orthology, from the curated human pathway; names of forms and residue numbers follow that pathway's proteins.

PMID: 10827953, 11298456, 19075564, 10229703, 23495935, 11698191

Part of: G1/S DNA Damage Checkpoints
Sub-pathways:
- Ubiquitin-Mediated Degradation of Phosphorylated Cdc25A

Genes (sub-pathways included) (47): A0A8I3NUE4, A0A8I3P1G9, A0A8I3P6M7, A0A8I3PFZ3, A0A8I3PJW0, ADRM1, CDC25A, CHEK1, CHEK2, CSNK1A1, CUL1, FBXW11, GSK3B, LOC100686569, MAPK11, MAPK14, PLK3, PSMA1, PSMA2, PSMA3, PSMA4, PSMA5, PSMA7, PSMB1, PSMB2, PSMB3, PSMB5, PSMB6, PSMB7, PSMC1, PSMC2, PSMC3, PSMC4, PSMC5, PSMC6, PSMD1, PSMD11, PSMD12, PSMD13, PSMD2, PSMD3, PSMD6, PSMD7, PSMD8, RBX1, RPS27A, UBA52